Organism: Corticimicrobacter populi. Proteins placed by automatic annotation (unreviewed entries).

Sub-pathway: acetyl-CoA from acetate
Step 1 of 2: acetate kinase (EC 2.7.2.1). Genes: ackA (DD235_12540, A0A2V1JYL2)
  acetate + ATP = acetyl phosphate + ADP [RHEA:11352]

Pathway: acetyl-CoA biosynthesis (metabolic intermediate biosynthesis) in Corticimicrobacter populi.
